Organism: Miscanthus sinensis
Source: MapMan bin assignment (PLAZA 5.0)

Genes assigned to this bin (12):
Misin03G208700, Misin07G287800, Misin08G153700, Misin10G023700, Misin11G037300, Misin11G067800, Misin12G070900, Misin13G134800, Misin13G134900, Misin13G135200, Misin18G187400, MisinT325400

MapMan bin: Photosynthesis > carbon dioxide-bicarbonate interconversion > alpha-type carbonic anhydrase
Identifier: 1.5.1
Parent bin: Photosynthesis > carbon dioxide-bicarbonate interconversion
